One subsystem of EMBL GEMs Acetobacterium woodii DSM 1030, a genome-scale metabolic model of Acetobacterium woodii DSM 1030: 4 reactions and 7 genes.
The model file names no subsystems; reactions are grouped by the subsystem or pathway that their identifiers have in BiGG, VMH, KEGG or MetaCyc, so a group may be only a fragment of its pathway.

1. 1,3-propanediol dehydrogenase, EC 1.1.1.202
   H+ + NADH + 3-Hydroxypropanal ⇌ NAD+ + 1,3-Propanediol  (cytosol)
   Genes: WP_014354969.1 or WP_014356116.1 or WP_014356898.1

2. Isobutyryl-CoA mutase, EC 5.4.99.13
   Butanoyl-CoA ⇌ Isobutyryl-CoA  (cytosol)

3. 3-oxoacid CoA-transferase (Succinyl-CoA: acetoacetate), EC 2.8.3.5
   Acetoacetate + Succinyl-CoA → Acetoacetyl-CoA + Succinate  (cytosol)
   Genes: WP_014355486.1 or (WP_014355486.1 and WP_014355955.1)

4. Pyruvate,phosphate dikinase., EC 2.7.9.1
   ATP + Phosphate + Pyruvate → AMP + H+ + Phosphoenolpyruvate + Diphosphate  (cytosol)
   Genes: WP_014355765.1 or WP_014357541.1

Genes: WP_014354969.1, WP_014356116.1, WP_014356898.1, WP_014355486.1, WP_014355955.1, WP_014355765.1, WP_014357541.1

Subsystem: Central Metabolism